One subsystem of EMBL GEMs Variovorax soli NBRC 106424, a genome-scale metabolic model of Variovorax soli NBRC 106424: 6 reactions and 9 genes.
The model file names no subsystems; reactions are grouped by the subsystem or pathway that their identifiers have in BiGG, VMH, KEGG or MetaCyc, so a group may be only a fragment of its pathway.

1. 4 Hydroxyphenylpyruvateoxygen oxidoreductase, EC 1.13.11.27
   3-(4-Hydroxyphenyl)pyruvate + O2 → CO2 + Homogentisate  (cytosol)
   Genes: WP_068644380.1

2. Homogentisateoxygen 1 2 oxidoreductase  decyclizing, EC 1.13.11.5
   O2 + Homogentisate → H+ + 4 Maleylacetoacetate  (cytosol)
   Genes: WP_068645708.1

3. Maleylacetoacetate isomerase, EC 5.2.1.2
   4 Maleylacetoacetate → 4 Fumarylacetoacetate  (cytosol)
   Genes: WP_068642590.1 or WP_068644238.1

4. Fumarylacetoacetase, EC 3.7.1.2
   H2O + 4 Fumarylacetoacetate → Acetoacetate + Fumarate + H+  (cytosol)
   Genes: WP_068644100.1

5. 2-hydroxyhepta-2,4-diene-1,7-dioate isomerase
   2-Hydroxyhepta-2-4-dienedioate ⇌ 2-Oxohept-3-ene-1,7-dioate  (cytosol)
   Genes: WP_068641052.1 or WP_068643230.1 or WP_068644196.1

6. 2-oxo-hept-3-ene-1,7-dioate hydratase, EC 4.2.1.-
   H2O + 2-Oxohept-3-ene-1,7-dioate → 2,4-Dihydroxyhept-2-enedioate  (cytosol)
   Genes: WP_068643220.1

Genes: WP_068644380.1, WP_068644100.1, WP_068645708.1, WP_068641052.1, WP_068643230.1, WP_068644196.1, WP_068642590.1, WP_068644238.1, WP_068643220.1

Subsystem: Tyrosine metabolism